Nitrogen metabolism in Aspergillus taichungensis

Class: Energy metabolism. Proteins placed by automatic annotation (unreviewed entries).

Member: glutamate synthase (NADH) (EC 1.4.1.14). Genes: BDW42DRAFT_152477 (A0A2J5HL76)
  2 L-glutamate + NAD(+) = L-glutamine + 2-oxoglutarate + NADH + H(+) [RHEA:13753]
